Selenocysteinyl-tRNA(Sec) biosynthesis in Bordetella genomosp. 11

Class: Aminoacyl-tRNA biosynthesis. Proteins placed by automatic annotation (unreviewed entries).

Sub-pathway: L-seryl-tRNA(Sec) from L-serine and tRNA(Sec)
Step 1 of 1: serine--tRNA ligase (EC 6.1.1.11). Genes: serS (CAL28_22225, A0A261UK95)
  tRNA(Ser) + L-serine + ATP = L-seryl-tRNA(Ser) + AMP + diphosphate + H(+) [RHEA:12292]
  tRNA(Sec) + L-serine + ATP = L-seryl-tRNA(Sec) + AMP + diphosphate + H(+) [RHEA:42580]

Sub-pathway: selenocysteinyl-tRNA(Sec) from L-seryl-tRNA(Sec) (bacterial route)
Step 1 of 1: L-seryl-tRNA(Sec) selenium transferase (EC 2.9.1.1). Genes: selA (CAL28_20675, A0A261UJ75)
  L-seryl-tRNA(Sec) + selenophosphate + H(+) = L-selenocysteinyl-tRNA(Sec) + phosphate [RHEA:22728]
